Organism: Pontibacter oryzae. Proteins placed by automatic annotation (unreviewed entries).

Member: glycine hydroxymethyltransferase (EC 2.1.2.1). Genes: glyA (D1627_10825, A0A399S6A1)
  (6R)-5,10-methylene-5,6,7,8-tetrahydrofolate + glycine + H2O = (6S)-5,6,7,8-tetrahydrofolate + L-serine [RHEA:15481]
Member: methylenetetrahydrofolate reductase (NADH) (EC 1.5.1.54); methylenetetrahydrofolate reductase [NAD(P)H] (EC 1.5.1.20). Genes: metF (D1627_10595, A0A399S2N8)
  (6S)-5-methyl-5,6,7,8-tetrahydrofolate + NAD(+) = (6R)-5,10-methylene-5,6,7,8-tetrahydrofolate + NADH + H(+) [RHEA:19821]
Member: methylenetetrahydrofolate dehydrogenase (NADP(+)) (EC 1.5.1.5); methenyltetrahydrofolate cyclohydrolase (EC 3.5.4.9). Genes: folD (D1627_07515, A0A399SDT5)
  (6R)-5,10-methylene-5,6,7,8-tetrahydrofolate + NADP(+) = (6R)-5,10-methenyltetrahydrofolate + NADPH [RHEA:22812]
  (6R)-5,10-methenyltetrahydrofolate + H2O = (6R)-10-formyltetrahydrofolate + H(+) [RHEA:23700]

Pathway: tetrahydrofolate interconversion (one-carbon metabolism) in Pontibacter oryzae.
